Clusters of the STRING functional association network
Organism: Helianthus annuus
Each line gives the genes, then the name.

ndhC, ndhJ, ndhI, ndhE, A0A1Y3BUR2 -> Quinone
petD, petA, CYB6-2, A0A251RRM1, A0A251RX49, A0A251RZH3, A0A251S2Z7, CYF, A0A251SCU4, A0A251SDB6, A0A251SV93, A0A251SWI3, A0A251TDT4, A0A251TJZ9, UCR11, QCR8, A0A251UU66, A0A251UU88, A0A251V6I6, UCRIA, A0A251VG01, A0A251VGT5, A0A251VHF1 -> Electron transporter, transferring electrons within cytochrome b6/f complex of photosystem II activity, and Integral component of thylakoid membrane
petD, petA, CYB6-2, A0A251RRM1, A0A251RX49, A0A251RZH3, A0A251S2Z7, CYF, A0A251SCU4, A0A251SDB6, A0A251SWI3, A0A251UU66, A0A251UU88, UCRIA, A0A251VG01 -> Electron transporter, transferring electrons within cytochrome b6/f complex of photosystem II activity, and Integral component of thylakoid membrane
petD, petA, CYB6-2, A0A251RZH3, A0A251S2Z7, A0A251SCU4, A0A251SDB6, A0A251SWI3, A0A251UU66, UCRIA -> Mixed, incl. Plastoquinol--plastocyanin reductase activity, and Integral component of thylakoid membrane
petD, CYB6-2, A0A251SCU4, A0A251SDB6, UCRIA -> Plastoquinol--plastocyanin reductase activity, and Cytochrome b6, PetB
A0A251SV93, A0A251TJZ9, UCR11, QCR8, A0A251VGT5, A0A251VHF1 -> UcrQ family, and Cytochrome b(N-terminal)/b6/petB
atpE, A0A1Y3BTJ3, A0A1Y3BTK1, A0A1Y3BU07, A0A1Y3BU96, A0A1Y3BV93, A0A1Y3BWH0, A0A1Y3BWX1, A0A1Y3BXH9, A0A251RX97, ATPL, A0A251S1K9, A0A251S2A6, ATPG, A0A251SH53, A0A251SNX6, A0A251SRB1, A0A251SUB6, A0A251SUC6, ATPE, A0A251SUW5, A0A251SVU1, A0A251SXC6, A0A251SXJ0, A0A251SZ89, A0A251T069, A0A251T334, A0A251T4K0, A0A251T6L8, A0A251T7K9, A0A251TAE3, A0A251TCZ5, A0A251TDU6, A0A251TGV0, ATPD, A0A251TK24, A0A251TPS3, A0A251TTA1, A0A251TUB8, A0A251TUF6, A0A251UAD0, A0A251UEG0, A0A251UFE8, A0A251UGZ3, ATPC1, A0A251UXB4, A0A251UYM7, A0A251V074, A0A251V1J9, A0A251V6S5, A0A251VEK5, ATPD-2, A0A251VGX8, A0A251VJQ1, A0A251VPF3, A0A251VQ91 -> Proton-transporting ATP synthase complex
atpE, A0A1Y3BTJ3, A0A1Y3BTK1, A0A1Y3BU07, A0A1Y3BU96, A0A1Y3BV93, A0A1Y3BWH0, A0A1Y3BWX1, A0A1Y3BXH9, A0A251RX97, ATPL, A0A251S1K9, A0A251S2A6, ATPG, A0A251SNX6, A0A251SRB1, A0A251SUC6, ATPE, A0A251SVU1, A0A251SXC6, A0A251SXJ0, A0A251T069, A0A251T4K0, A0A251T6L8, A0A251T7K9, A0A251TAE3, A0A251TCZ5, A0A251TDU6, A0A251TGV0, ATPD, A0A251TK24, A0A251TTA1, A0A251TUF6, A0A251UEG0, A0A251UFE8, A0A251UGZ3, ATPC1, A0A251UXB4, A0A251V074, A0A251VEK5, A0A251VGX8, A0A251VJQ1, A0A251VPF3, A0A251VQ91 -> Proton-transporting ATP synthase complex
atpE, A0A1Y3BTK1, A0A1Y3BU07, A0A1Y3BU96, A0A1Y3BV93, A0A1Y3BWH0, A0A1Y3BXH9, A0A251RX97, ATPL, A0A251S1K9, A0A251S2A6, ATPG, A0A251SNX6, A0A251SRB1, A0A251SUC6, A0A251SVU1, A0A251SXC6, A0A251SXJ0, A0A251T069, A0A251T6L8, A0A251T7K9, A0A251TAE3, A0A251TCZ5, A0A251TDU6, A0A251TGV0, ATPD, A0A251TK24, A0A251TTA1, A0A251UEG0, A0A251UFE8, ATPC1, A0A251UXB4, A0A251V074, A0A251VEK5, A0A251VGX8, A0A251VJQ1, A0A251VPF3, A0A251VQ91 -> Proton-transporting ATP synthase complex
A0A1Y3BV93, A0A251RX97, ATPL, A0A251S1K9, A0A251S2A6, ATPG, A0A251SNX6, A0A251SRB1, A0A251SVU1, A0A251T069, A0A251T6L8, A0A251T7K9, A0A251TDU6, ATPD, A0A251TK24, A0A251TTA1, A0A251UEG0, A0A251UFE8, A0A251VQ91 -> Proton-transporting ATP synthase, stator stalk, and Mitochondrial proton-transporting ATP synthase complex, catalytic sector F(1)
A0A251RX97, ATPL, A0A251S1K9, A0A251S2A6, A0A251SNX6, A0A251SRB1, A0A251T069, A0A251T6L8, A0A251TTA1, A0A251UFE8, A0A251VQ91 -> Mixed, incl. Proton-transporting ATP synthase, stator stalk, and Mitochondrial ATP synthase epsilon chain
ATPL, A0A251S2A6, A0A251SRB1, A0A251T069, A0A251UFE8, A0A251VQ91 -> Proton-transporting ATP synthase, stator stalk, and Mitochondrial ATP synthase epsilon chain
A0A1Y3BV93, ATPG, A0A251TDU6, ATPD, A0A251TK24 -> Mixed, incl. ATP synthase D chain, mitochondrial (ATP5H), and ATP synthase, F1 complex, gamma subunit conserved site
atpE, A0A1Y3BTK1, A0A1Y3BU07, A0A1Y3BU96, A0A1Y3BWH0, A0A1Y3BXH9, A0A251SXC6, A0A251SXJ0, A0A251TCZ5, A0A251TGV0, ATPC1, A0A251UXB4, A0A251V074, A0A251VEK5, A0A251VGX8, A0A251VJQ1, A0A251VPF3 -> Proton-transporting ATP synthase activity, rotational mechanism
atpE, A0A1Y3BU96, A0A251SXC6, ATPC1, A0A251VEK5 -> Mixed, incl. ATP synthase, F1 complex, gamma subunit conserved site, and ATP synthase, F0 complex, subunit C, DCCD-binding site
A0A251TCZ5, A0A251UXB4, A0A251V074, A0A251VGX8, A0A251VJQ1 -> Mixed, incl. ATP synthase, F0 complex, subunit C, DCCD-binding site, and CF(0)
A0A251SH53, A0A251TPS3, A0A251TUB8, A0A251V6S5, ATPD-2 -> Mixed, incl. Mitochondrial ATP synthase epsilon chain, and ATPase, OSCP/delta subunit, conserved site
A0A251SE84, A0A251SNY7, A0A251SVA4, A0A251T4V5, A0A251VA34 -> Mixed, incl. ATP synthase, F1 complex, gamma subunit conserved site, and ATP synthase epsilon subunit, C-terminal domain
A0A1Y3BV03, A0A251TEI1, A0A251TT94, A0A251V1Y1, A0A251VIE2 -> Mixed, incl. ATP synthase B/B CF(0), and ATP synthase
A0A1Y3BU80, A0A251TSP1, A0A251UAA9, A0A251UC19, A0A251VC11 -> Mixed, incl. ATP synthase, and ATP synthase epsilon subunit, C-terminal domain
A0A1Y3C029, A0A251RU31, A0A251S9T0, A0A251SYZ5, A0A251TRB6, A0A251TTZ9, A0A251TUF7, MI25, A0A251UAD7, A0A251UCY8, A0A251UUW6, A0A251V3C0 -> Mitochondrial ATP synthase g subunit, and ATP synthase, F0 complex, subunit B/MI25
A0A1Y3C029, A0A251RU31, A0A251S9T0, A0A251TUF7, MI25, A0A251UAD7 -> ATP synthase, F0 complex, subunit B/MI25, and Plant ATP synthase F0
A0A142IXC0, VATD, AVA-P4, VA0D, A0A251RQ06, VATL, A0A251RWL1, A0A251RY60, DET3, A0A251S4D7, A0A251S4U8, A0A251S707, A0A251S828, A0A251S8G6, A0A251SD39, A0A251SDC3, A0A251SIU6, A0A251SL45, A0A251SN24, A0A251SN39, A0A251SR95, VHA-A1, A0A251SSU7, A0A251SV94, VATE, VATA, A0A251T231, A0A251TFV9, TUF, A0A251TIZ0, VATA-2, A0A251TUP6, A0A251TZ01, A0A251U0Q4, A0A251U4R9, A0A251U7F5, VATG3, A0A251UCM3, A0A251UCP7, A0A251UR42, A0A251UR74, A0A251UT20, VATM, VHA-A3, A0A251V7H0, A0A251V8R1, A0A251VAH1, VHA-E3, A0A251VGW1, A0A251VJ16, VATD-2, A0A251VSJ6, A0A251VTY2 -> Insulin receptor recycling
A0A142IXC0, VATD, VA0D, A0A251RWL1, DET3, A0A251S4D7, A0A251S4U8, A0A251S707, A0A251S828, A0A251S8G6, A0A251SD39, A0A251SDC3, A0A251SIU6, A0A251SL45, A0A251SN24, A0A251SR95, VHA-A1, A0A251SSU7, A0A251SV94, VATE, VATA, A0A251T231, TUF, A0A251TIZ0, VATA-2, A0A251TUP6, A0A251U0Q4, A0A251U4R9, A0A251U7F5, VATG3, A0A251UCM3, A0A251UCP7, A0A251UR74, A0A251UT20, VATM, VHA-A3, A0A251V7H0, A0A251V8R1, A0A251VAH1, VHA-E3, A0A251VGW1, A0A251VJ16, VATD-2, A0A251VSJ6, A0A251VTY2 -> Insulin receptor recycling
A0A142IXC0, VATD, VA0D, A0A251RWL1, DET3, A0A251S4D7, A0A251S4U8, A0A251S707, A0A251S8G6, A0A251SD39, A0A251SIU6, A0A251SL45, A0A251SR95, VHA-A1, A0A251SSU7, A0A251SV94, VATE, VATA, TUF, A0A251TIZ0, VATA-2, A0A251TUP6, A0A251U0Q4, A0A251U4R9, A0A251U7F5, VATG3, A0A251UCM3, A0A251UCP7, A0A251UR74, A0A251UT20, VATM, VHA-A3, A0A251V7H0, A0A251V8R1, A0A251VAH1, VHA-E3, A0A251VGW1, A0A251VJ16, VATD-2, A0A251VTY2 -> Insulin receptor recycling
A0A142IXC0, VATD, VA0D, A0A251RWL1, DET3, A0A251S4D7, A0A251S707, A0A251S8G6, A0A251SD39, A0A251SR95, VHA-A1, A0A251SSU7, A0A251SV94, VATE, VATA, TUF, A0A251TIZ0, VATA-2, A0A251TUP6, A0A251U0Q4, A0A251U7F5, VATG3, A0A251UCM3, A0A251UCP7, A0A251UR74, A0A251UT20, VATM, VHA-A3, A0A251V7H0, A0A251V8R1, A0A251VAH1, VHA-E3, A0A251VGW1, VATD-2, A0A251VTY2 -> Proton-transporting V-type ATPase complex
A0A142IXC0, VATD, VA0D, DET3, A0A251S4D7, A0A251S707, A0A251SD39, A0A251SR95, A0A251SSU7, A0A251SV94, VATE, VATA, TUF, A0A251TIZ0, VATA-2, A0A251U0Q4, A0A251U7F5, VATG3, A0A251UCM3, A0A251UCP7, A0A251UR74, A0A251UT20, VATM, VHA-A3, A0A251V7H0, A0A251V8R1, A0A251VAH1, VHA-E3, A0A251VGW1, VATD-2 -> Proton-transporting V-type ATPase complex
VATD, VA0D, DET3, A0A251S4D7, A0A251S707, A0A251SR95, A0A251SSU7, A0A251SV94, VATE, VATA, TUF, A0A251TIZ0, VATA-2, A0A251U0Q4, A0A251U7F5, A0A251UR74, A0A251UT20, VATM, VHA-A3, A0A251V7H0, A0A251V8R1, A0A251VAH1, VHA-E3, A0A251VGW1, VATD-2 -> Proton-transporting V-type ATPase complex
VATD, VA0D, DET3, A0A251S4D7, A0A251SSU7, A0A251SV94, VATE, VATA, A0A251TIZ0, VATA-2, A0A251U0Q4, A0A251U7F5, A0A251UR74, A0A251UT20, VHA-A3, A0A251V7H0, A0A251VAH1, VHA-E3, A0A251VGW1 -> Proton-transporting V-type ATPase complex
VATD, VA0D, A0A251S4D7, A0A251SSU7, VATA-2, A0A251U0Q4, A0A251UR74, VHA-A3, A0A251VAH1, A0A251VGW1 -> Proton-transporting V-type ATPase, V1 domain, and Proton-transporting V-type ATPase, V0 domain
VATD, VA0D, VATA-2, A0A251UR74, A0A251VAH1 -> Proton-transporting V-type ATPase, V1 domain, and V-type ATPase subunit C/d
DET3, A0A251SV94, VATA, A0A251TIZ0, A0A251V7H0 -> Mixed, incl. V-ATPase subunit C, and ATPase, V1 complex, subunit A
A0A251S707, A0A251SR95, VATM, A0A251V8R1, VATD-2 -> Mixed, incl. V-type ATPase subunit C/d, and ATP synthase subunit D
A0A251US59, A0A251V0B7, A0A251V0N7, HKT2, A0A251V5X2 -> Cation transport protein, and Serine O-acyltransferase activity
nad1, ccmFc, ymf16, NU4M, A0A251RN60, A0A251T9E1, A0A251T9S5, A0A251T9Y3, A0A251TKJ3, ATNAP10, A0A251TTT6, A0A251TUX3, A0A251U0B6, A0A251ULN8, A0A251UM03, A0A251URQ8, A0A251VKF0, A0A251VQD5, A0A251VSA5, nad9, atp4, rpl5, ccmC, atp8, matR, nad4L, ccmFn, nad6, ccmB -> Mixed, incl. Heme transport, and Cytochrome c biogenesis CcmF C-terminal-like mitochondrial protein
nad1, ccmFc, ymf16, NU4M, A0A251RN60, A0A251T9Y3, A0A251TKJ3, A0A251TTT6, A0A251TUX3, A0A251URQ8, A0A251VKF0, nad9, atp4, rpl5, ccmC, atp8, matR, nad4L, ccmFn, nad6, ccmB -> Mixed, incl. Heme transport, and Cytochrome c biogenesis CcmF C-terminal-like mitochondrial protein
nad1, ccmFc, ymf16, NU4M, A0A251TTT6, nad9, atp4, rpl5, ccmC, atp8, matR, nad4L, ccmFn, nad6, ccmB -> Mixed, incl. Heme transport, and ATP synthase YMF19, uncharacterised, C-terminal
nad1, ccmFc, ymf16, NU4M, nad9, ccmC, matR, nad4L, nad6, ccmB -> Mixed, incl. Heme transport, and Cytochrome c-type biogenesis protein CcmF C-terminal
nad1, NU4M, nad9, nad4L, nad6 -> Mixed, incl. Ubiquinone binding, and NADH:ubiquinone oxidoreductase, 30kDa subunit, conserved site
A0A251T9E1, ATNAP10, A0A251U0B6, A0A251ULN8, A0A251VSA5 -> Heme transport
